Organism: Leptospira weilii serovar Ranarum str. ICFT. Proteins placed by automatic annotation (unreviewed entries).

Sub-pathway: prephenate from chorismate
Step 1 of 1: chorismate mutase (EC 5.4.99.5); prephenate dehydratase (EC 4.2.1.51). Genes: pheA (LEP1GSC060_1819, N1WQJ0)
  chorismate = prephenate [RHEA:13897]
  prephenate + H(+) = 3-phenylpyruvate + CO2 + H2O [RHEA:21648]

Pathway: prephenate biosynthesis (metabolic intermediate biosynthesis) in Leptospira weilii serovar Ranarum str. ICFT.
